Glycerophospholipid metabolism - Legionella pneumophila Corby
KEGG pathway lpc00564
Organism: Legionella pneumophila Corby (Prokaryotes > Bacteria > other Gammaproteobacteria > Legionella)
Genes are placed on KEGG's reference pathway by orthology. The organism may not use every step.
Class: Metabolism > Lipid metabolism

Phosphatidylethanolamine (PE) biosynthesis, PA => PS => PE (module M00093, complete in this genome)
1. Phosphatidate => CDP-diacylglycerol. CTP + Phosphatidate <=> Diphosphate + CDP-diacylglycerol (R01799, EC 2.7.7.41). Catalysed by phosphatidate cytidylyltransferase: cdsA (LPC_2841).
2. CDP-diacylglycerol => Phosphatidylserine. CDP-diacylglycerol + L-Serine <=> CMP + Phosphatidylserine (R01800, EC 2.7.8.8). Catalysed by CDP-diacylglycerol---serine O-phosphatidyltransferase: pssA (LPC_2870).
3. Phosphatidylserine => Phosphatidylethanolamine. Phosphatidylserine <=> Phosphatidylethanolamine + CO2 (R02055, EC 4.1.1.65). Catalysed by phosphatidylserine decarboxylase: psd (LPC_3289).

Further reactions
sn-Glycero-3-phosphocholine => sn-Glycerol 3-phosphate + Choline. sn-Glycero-3-phosphocholine + H2O <=> Choline + sn-Glycerol 3-phosphate (R01030, EC 3.1.4.46). Catalysed by glycerophosphoryl diester phosphodiesterase: ugpQ (LPC_1743), LPC_3285.
sn-Glycerol 3-phosphate <=> Glycerone phosphate. sn-Glycerol 3-phosphate + NAD+ <=> Glycerone phosphate + NADH + H+ (R00842, EC 1.1.1.94). Catalysed by glycerol-3-phosphate dehydrogenase (NAD(P)+): gpsA (LPC_1774).
1-Acyl-sn-glycerol 3-phosphate => Phosphatidate. Phosphatidate + CoA <=> 1-Acyl-sn-glycerol 3-phosphate + Acyl-CoA (R02241, EC 2.3.1.51). Catalysed by 1-acyl-sn-glycerol-3-phosphate acyltransferase: aas (LPC_2705), plsC (LPC_2749).
sn-Glycerol 3-phosphate <=> Glycerone phosphate. sn-Glycerol 3-phosphate + NADP+ <=> Glycerone phosphate + NADPH + H+ (R00844, EC 1.1.1.94). Catalysed by glycerol-3-phosphate dehydrogenase (NAD(P)+): gpsA.
sn-Glycerol 3-phosphate <=> Glycerone phosphate. sn-Glycerol 3-phosphate + FAD <=> Glycerone phosphate + FADH2 (R00848, EC 1.1.5.3). Catalysed by glycerol-3-phosphate dehydrogenase: glpD (LPC_0829).
sn-Glycerol 3-phosphate => 1-Acyl-sn-glycerol 3-phosphate. Acyl phosphate + sn-Glycerol 3-phosphate <=> 1-Acyl-sn-glycerol 3-phosphate + Orthophosphate (R12241, EC 2.3.1.275). Catalysed by acyl phosphate:glycerol-3-phosphate acyltransferase: conserved hypothetical protein (LPC_1825).
sn-Glycero-3-phosphoethanolamine => Ethanolamine + sn-Glycerol 3-phosphate. sn-Glycero-3-phosphoethanolamine + H2O <=> Ethanolamine + sn-Glycerol 3-phosphate (R01470, EC 3.1.4.46). Catalysed by glycerophosphoryl diester phosphodiesterase: ugpQ, LPC_3285.
2-Acyl-sn-glycero-3-phosphoethanolamine => Phosphatidylethanolamine. Acyl-[acyl-carrier protein] + 2-Acyl-sn-glycero-3-phosphoethanolamine <=> Acyl-carrier protein + Phosphatidylethanolamine (R04864, EC 2.3.1.40). Catalysed by acyl-[acyl-carrier-protein]-phospholipid O-acyltransferase / long-chain-fatty-acid--[acyl-carrier-protein] ligase: LPC_2703.
CDP-diacylglycerol => Phosphatidylglycerophosphate. CDP-diacylglycerol + sn-Glycerol 3-phosphate <=> CMP + Phosphatidylglycerophosphate (R01801, EC 2.7.8.5). Catalysed by CDP-diacylglycerol---glycerol-3-phosphate 3-phosphatidyltransferase: pgsA (LPC_1759).
Phosphatidylglycerophosphate => Phosphatidylglycerol. Phosphatidylglycerophosphate + H2O <=> Phosphatidylglycerol + Orthophosphate (R02029, EC 3.1.3.27). Catalysed by phosphatidylglycerophosphatase A: pgpA (LPC_2563).
CDP-diacylglycerol + Phosphatidylglycerol => Cardiolipin. Phosphatidylglycerol + CDP-diacylglycerol <=> Cardiolipin + CMP (R02030, EC 2.7.8.41). Catalysed by cardiolipin synthase (CMP-forming): LPC_3087.
Phosphatidylglycerol => Cardiolipin. 2 Phosphatidylglycerol <=> Cardiolipin + Glycerol (R07390, EC 2.7.8.-). Catalysed by cardiolipin synthase A/B: LPC_1336.
CDP-diacylglycerol => Phosphatidylcholine. CDP-diacylglycerol + Choline <=> CMP + Phosphatidylcholine (R05794, EC 2.7.8.24). Catalysed by phosphatidylcholine synthase: lidK (LPC_1009).

Modules complete in this genome
Phosphatidylethanolamine (PE) biosynthesis, PA => PS => PE (M00093)
